Lipid metabolism > lipid degradation > phospholipase activities > phospholipase D activities
Phyllostachys edulis, MapMan bin assignment (PLAZA 5.0)

Identifier: 5.7.2.4
Parent bin: Lipid metabolism > lipid degradation > phospholipase activities
Child terms with annotated genes: Lipid metabolism > lipid degradation > phospholipase activities > phospholipase D activities > phospholipase D (PLD-alpha) (9); Lipid metabolism > lipid degradation > phospholipase activities > phospholipase D activities > phospholipase D (PLD-beta/gamma) (3); Lipid metabolism > lipid degradation > phospholipase activities > phospholipase D activities > phospholipase D (PLD-delta) (4); Lipid metabolism > lipid degradation > phospholipase activities > phospholipase D activities > phospholipase D (PLD-epsilon) (1); Lipid metabolism > lipid degradation > phospholipase activities > phospholipase D activities > phospholipase D (PLD-zeta) (3)

Lipid metabolism > lipid degradation > phospholipase activities > phospholipase D activities > phospholipase D (PLD-alpha) (9):
PH02Gene13931 PH02Gene10648 PH02Gene26799 PH02Gene25270 PH02Gene27382 PH02Gene20770 PH02Gene27931 PH02Gene26800 PH02Gene13930

Lipid metabolism > lipid degradation > phospholipase activities > phospholipase D activities > phospholipase D (PLD-beta/gamma) (3):
PH02Gene00921 PH02Gene10345 PH02Gene26274

Lipid metabolism > lipid degradation > phospholipase activities > phospholipase D activities > phospholipase D (PLD-delta) (4):
PH02Gene05078 PH02Gene08338 PH02Gene41281 PH02Gene43041

Lipid metabolism > lipid degradation > phospholipase activities > phospholipase D activities > phospholipase D (PLD-epsilon) (1):
- PH02Gene25270

Lipid metabolism > lipid degradation > phospholipase activities > phospholipase D activities > phospholipase D (PLD-zeta) (3):
- PH02Gene36341
- PH02Gene23259
- PH02Gene33624
